Oxalate degradation in Streptomyces afghaniensis 772

Class: Metabolic intermediate degradation. Proteins placed by automatic annotation (unreviewed entries).

Sub-pathway: CO(2) and formate from oxalate
Step 1 of 2: formyl-CoA transferase (EC 2.8.3.16). Genes: frc (STAFG_1553, S4MWR1)
  formyl-CoA + oxalate = oxalyl-CoA + formate [RHEA:16545]
